A KEGG organism pathway
Organism: Neokomagataea tanensis (Prokaryotes > Bacteria > Alphaproteobacteria > Neokomagataea)
Projected from a reference pathway through KEGG orthologs, so not all of it need apply to this organism.

Reactions:
3-Hydroxyanthranilate => Cinnavalininate. 2 3-Hydroxyanthranilate + 4 Oxygen <=> Cinnavalininate + 2 Superoxide + 2 Hydrogen peroxide + 2 H+ (R02670, EC 1.11.1.21, 1.11.1.6). Catalysed by catalase: D5366_05220, D5366_04100; catalase-peroxidase: katG (D5366_04605).
Indole-3-acetaldehyde => Indole-3-acetate. Indole-3-acetaldehyde + NAD+ + H2O <=> Indole-3-acetate + NADH + H+ (R02678, EC 1.2.1.3). Catalysed by aldehyde dehydrogenase (NAD+): D5366_10180.
3-Indoleacetonitrile => Indole-3-acetate. 3-Indoleacetonitrile + 2 H2O <=> Indole-3-acetate + Ammonia (R03093, EC 3.5.5.1). Catalysed by nitrilase: D5366_08305.
2-Oxoadipate => Glutaryl-CoA. 2-Oxoadipate + CoA + NAD+ <=> Glutaryl-CoA + CO2 + NADH + H+ (R01933, EC 1.2.1.-). Catalysed by dihydrolipoyl dehydrogenase: lpdA (D5366_10765); 2-oxoglutarate dehydrogenase E2 component (dihydrolipoamide succinyltransferase): sucB (D5366_04300).
5-Hydroxyindoleacetaldehyde => 5-Hydroxyindoleacetate. 5-Hydroxyindoleacetaldehyde + NAD+ + H2O <=> 5-Hydroxyindoleacetate + H+ + NADH (R04903, EC 1.2.1.3). Catalysed by aldehyde dehydrogenase (NAD+): D5366_10180.

The pathway described above: Tryptophan metabolism - Neokomagataea tanensis
KEGG pathway ntn00380
Class: Metabolism > Amino acid metabolism
